Organism: Gordonia desulfuricans. Proteins placed by automatic annotation (unreviewed entries).

Sub-pathway: pyridoxal 5'-phosphate from pyridoxine 5'-phosphate
Step 1 of 1: pyridoxal 5'-phosphate synthase (EC 1.4.3.5). Genes: pdxH (GYA93_12170, A0A7K3LQ25)
  pyridoxine 5'-phosphate + O2 = pyridoxal 5'-phosphate + H2O2 [RHEA:15149]
  pyridoxamine 5'-phosphate + O2 + H2O = pyridoxal 5'-phosphate + H2O2 + NH4(+) [RHEA:15817]

Pathway: pyridoxal 5'-phosphate salvage (cofactor metabolism) in Gordonia desulfuricans.
